L-tryptophan degradation via kynurenine pathway in Paenochrobactrum gallinarii

Class: Amino-acid degradation. Proteins placed by automatic annotation (unreviewed entries).

Sub-pathway: L-kynurenine from L-tryptophan
Step 1 of 2: tryptophan 2,3-dioxygenase (EC 1.13.11.11). Genes: kynA (FHS77_002952, A0A841M8A7)
  L-tryptophan + O2 = N-formyl-L-kynurenine [RHEA:24536]
